# Mycolic acid biosynthesis - Fervidibacter sacchari
KEGG pathway fsh00074
Organism: Fervidibacter sacchari (Prokaryotes > Bacteria > Bacteria incertae sedis > Fervidibacter)
Genes are placed on KEGG's reference pathway by orthology. The organism may not use every step.
Class: Metabolism > Lipid metabolism

Reactions
Malonyl-CoA + Acyl-carrier protein => Malonyl-[acyl-carrier protein]. Malonyl-CoA + Acyl-carrier protein <=> CoA + Malonyl-[acyl-carrier protein] (R01626, EC 2.3.1.39). Catalysed by [acyl-carrier-protein] S-malonyltransferase: fabD (Q2T83_05305).
Apo-[acyl-carrier protein] => Acyl-carrier protein. CoA + Apo-[acyl-carrier protein] <=> Adenosine 3',5'-bisphosphate + Acyl-carrier protein (R01625, EC 2.7.8.7). Catalysed by holo-[acyl-carrier protein] synthase: acpS (Q2T83_00190).

Other genes on the map
acpP (Q2T83_02425): acyl carrier protein [K02078]
